Citric Acid Cycle in Aliifodinibius roseus DSM 21986
Subsystem of EMBL GEMs Aliifodinibius roseus DSM 21986, a genome-scale metabolic model of Aliifodinibius roseus DSM 21986. It holds 10 reactions and 14 genes.
The model file names no subsystems; reactions are grouped by the subsystem or pathway that their identifiers have in BiGG, VMH, KEGG or MetaCyc, so a group may be only a fragment of its pathway.

reaction | equation | compartment | EC | gene rule | PMID
AKGDb: Oxoglutarate dehydrogenase (dihydrolipoamide S-succinyltransferase) | Coenzyme A + S Succinyldihydrolipoamide -> Succinyl-CoA + Dihydrolipoamide | cytosol | 2.3.1.61 | WP_073061551.1 | -
SUCOAS: Succinyl-CoA synthetase (ADP-forming) | ATP + Coenzyme A + Succinate <-> ADP + Phosphate + Succinyl-CoA | cytosol | 6.2.1.5 | WP_073061520.1 and WP_073063133.1 | -
FUM: Fumarase | Fumarate + H2O <-> L-Malate | cytosol | 4.2.1.2 | WP_073060300.1 | -
MDH: Malate dehydrogenase | L-Malate + Nicotinamide adenine dinucleotide <-> H+ + Nicotinamide adenine dinucleotide - reduced + Oxaloacetate | cytosol | 1.1.1.37 | WP_073059589.1 or WP_073067945.1 or WP_073068690.1 | -
CS: Citrate synthase | Acetyl-CoA + H2O + Oxaloacetate -> Citrate + Coenzyme A + H+ | cytosol | 2.3.3.3 | WP_073059005.1 | -
ACONT: Aconitase | Citrate <-> Isocitrate | cytosol | 4.2.1.3 | WP_073059021.1 or WP_073059860.1 or WP_084088032.1 | -
ACONTb: Aconitase (half-reaction B, Isocitrate hydro-lyase) | Cis-Aconitate + H2O <-> Isocitrate | cytosol | 4.2.1.3 | WP_073059021.1 or WP_073059860.1 or WP_084088032.1 | -
ICDHyr: Isocitrate dehydrogenase (NADP) | Isocitrate + Nicotinamide adenine dinucleotide phosphate <-> 2-Oxoglutarate + CO2 + Nicotinamide adenine dinucleotide phosphate - reduced | cytosol | 1.1.1.42 | WP_073062782.1 | -
OXGDC: 2 oxoglutarate decarboxylase | 2-Oxoglutarate + H+ -> CO2 + Succinic semialdehyde | cytosol | 4.1.1.71 | WP_073058952.1 or WP_073062687.1 | -
ACONTa: Aconitase (half-reaction A, Citrate hydro-lyase) | Citrate <-> Cis-Aconitate + H2O | cytosol | 4.2.1.3 | WP_073059021.1 or WP_073059860.1 or WP_084088032.1 | -

Genes: WP_073059021.1, WP_073059860.1, WP_084088032.1, WP_073061551.1, WP_073059005.1, WP_073060300.1, WP_073062782.1, WP_073059589.1, WP_073067945.1, WP_073068690.1, WP_073058952.1, WP_073062687.1, WP_073061520.1, WP_073063133.1